# Cutin, suberine and wax biosynthesis - Gossypium arboreum (tree cotton)
KEGG pathway gab00073
Organism: Gossypium arboreum (tree cotton) (Eukaryotes > Plants > Eudicots > Mallow family)
Genes are placed on KEGG's reference pathway by orthology. The organism may not use every step.
Class: Metabolism > Lipid metabolism

Reactions:
* Long-chain aldehyde => Alkane. Long-chain aldehyde <=> Alkane + CO (R09466, EC 4.1.99.5). Catalysed by aldehyde decarbonylase: 108457980, 108470923, 108484138, 108485455, 108485729.
* Hexadecanoic acid => 16-Hydroxypalmitate. Hexadecanoic acid + [Reduced NADPH---hemoprotein reductase] + Oxygen <=> 16-Hydroxypalmitate + [Oxidized NADPH---hemoprotein reductase] + H2O (R09451, EC 1.14.14.80, 1.14.-.-). Catalysed by fatty acid omega-hydroxylase: 108473626, 108474794; long-chain fatty acid omega-monooxygenase: 108478267.
* Feruloyl-CoA + 16-Hydroxypalmitate => 16-Feruloyloxypalmitate. Feruloyl-CoA + 16-Hydroxypalmitate <=> CoA + 16-Feruloyloxypalmitate (R09106, EC 2.3.1.188). Catalysed by omega-hydroxypalmitate O-feruloyl transferase: 108459320, 108459684, 108463687, 108467961, 108470559, 108485110, 108486553, 108487637.
* 16-Hydroxypalmitate <=> 16-Oxopalmitate (R09448, EC 1.1.-.-). Catalysed by fatty acid omega-hydroxy dehydrogenase: 108453831.
* (9Z)-Octadecenoic acid => 18-Hydroxyoleate. (9Z)-Octadecenoic acid + [Reduced NADPH---hemoprotein reductase] + Oxygen <=> 18-Hydroxyoleate + [Oxidized NADPH---hemoprotein reductase] + H2O (R09452, EC 1.14.14.80). Catalysed by long-chain fatty acid omega-monooxygenase: 108482488, 108485983, 108488867; long-chain fatty acid omega-monooxygenase: 108478267.
* 18-Hydroxyoleate <=> 18-Oxooleate (R09455, EC 1.1.-.-). Catalysed by fatty acid omega-hydroxy dehydrogenase: 108453831.
* 18-Hydroxyoleate => 9,10-Epoxy-18-hydroxystearate. 18-Hydroxyoleate + Lipid hydroperoxide <=> 9,10-Epoxy-18-hydroxystearate + Alcohol (R09463, EC 1.11.2.3). Catalysed by peroxygenase: 108454396, 108454568, 108454618, 108455648, 108455963, 108458850, 108458851, 108466493, 108478266, 108482150.
* Docosanoic acid => 22-Hydroxydocosanoate. Docosanoic acid + NADPH + Oxygen + H+ <=> 22-Hydroxydocosanoate + NADP+ + H2O (R09454, EC 1.14.-.-). Catalysed by fatty acid omega-hydroxylase: 108459753.
* 22-Hydroxydocosanoate <=> 22-Oxodocosanoate (R09456, EC 1.1.-.-). Catalysed by fatty acid omega-hydroxy dehydrogenase: 108453831.
* (9Z)-Octadecenoic acid => 9,10-Epoxystearate. (9Z)-Octadecenoic acid + Lipid hydroperoxide <=> 9,10-Epoxystearate + Alcohol (R09462, EC 1.11.2.3). Catalysed by peroxygenase: 108454396, 108454568, 108454618, 108455648, 108455963, 108458850, 108458851, 108466493, 108478266, 108482150.
* 9,10-Epoxystearate => 9,10-Epoxy-18-hydroxystearate. 9,10-Epoxystearate + NADPH + Oxygen + H+ <=> 9,10-Epoxy-18-hydroxystearate + NADP+ + H2O (R09453, EC 1.14.-.-). Catalysed by fatty acid omega-hydroxylase: 108467702, 108480034, 108483382.
* Long-chain acyl-CoA <=> Wax ester (R09474, EC 2.3.1.20). Catalysed by diacylglycerol/phytol O-acyltransferase: 108454082, 108471641, 108474387.
* Long-chain acyl-CoA => Long-chain alcohol. Long-chain acyl-CoA + 2 NADPH + 2 H+ <=> Long-chain alcohol + 2 NADP+ + CoA (R10104, EC 1.2.1.84). Catalysed by alcohol-forming fatty acyl-CoA reductase: 108453150, 108454903, 108455063, 108456328, 108465175.
